Organism: Homo sapiens

Components:
- AMH (Anti-Muellerian hormone, UniProt P03971)
- FHL3 (Four and a half LIM domains protein 3, UniProt Q13643)
- TSLIG3C (Protein TSLIG3C, UniProt Q17RN3)
- TJAP1 (Tight junction-associated protein 1, UniProt Q5JTD0)
- KCTD1 (BTB/POZ domain-containing protein KCTD1, UniProt Q719H9)
- ZSWIM9 (Uncharacterized protein ZSWIM9, UniProt Q86XI8)
- HIPK1 (Homeodomain-interacting protein kinase 1, UniProt Q86Z02)
- MTURN (Maturin, UniProt Q8N3F0)
- SHKBP1 (SH3KBP1-binding protein 1, UniProt Q8TBC3)
- RHBDF1 (Inactive rhomboid protein 1, UniProt Q96CC6)
- ZNF512B (Zinc finger protein 512B, UniProt Q96KM6)
- KCTD15 (BTB/POZ domain-containing protein KCTD15, UniProt Q96SI1)
- HIPK2 (Homeodomain-interacting protein kinase 2, UniProt Q9H2X6)
- MRTFB (Myocardin-related transcription factor B, UniProt Q9ULH7)
- THSD7A (Thrombospondin type-1 domain-containing protein 7A, UniProt Q9UPZ6)
- KCTD3 (BTB/POZ domain-containing protein KCTD3, UniProt Q9Y597)

hu.MAP: huMAP3_13875.1
Evidence: machine learning method evidence used in automatic assertion (ECO:0008004)

Complex: Predicted complex AMH-FHL3-HIPK1-HIPK2 and others
Complex Portal accession: CPX-24376